Glycolysis in Tissierella praeacuta DSM 18095

Class: Carbohydrate degradation. Proteins placed by automatic annotation (unreviewed entries).

Sub-pathway: D-glyceraldehyde 3-phosphate and glycerone phosphate from D-glucose
Step 3 of 4: 6-phosphofructokinase (EC 2.7.1.11). Genes: pfkA (SAMN02745784_01275, A0A1M4UZQ3)
  beta-D-fructose 6-phosphate + ATP = beta-D-fructose 1,6-bisphosphate + ADP + H(+) [RHEA:16109]

Sub-pathway: pyruvate from D-glyceraldehyde 3-phosphate
Step 5 of 5: pyruvate kinase (EC 2.7.1.40). Genes: SAMN02745784_01274 (A0A1M4UZS7)
  pyruvate + ATP = phosphoenolpyruvate + ADP + H(+) [RHEA:18157]
